# Multi-process regulation > PEB protein-dependent signalling > regulatory protein (PEBP)

Organism: Fragaria vesca
Source: MapMan bin assignment (PLAZA 5.0)

Genes assigned to this bin (7):
FvH4_3g09870, FvH4_3g24700, FvH4_4g30710, FvH4_5g17130, FvH4_6g00090, FvH4_6g18480, FvH4_7g29150

Identifier: 27.8.1
Parent bin: Multi-process regulation > PEB protein-dependent signalling
